AGORA2 Bacteroides helcogenes P 36 108: Galactose metabolism
Organism: Bacteroides helcogenes P 36 108
5 reactions and 19 genes.

1. b-galactosidase, EC 3.2.1.23
   Water + Lactose -> D-Galactose + D-glucose  (cytosol)
   Genes: BACHE_RS03060 or BACHE_RS03975 or BACHE_RS03070 or BACHE_RS01245 or BACHE_RS03330 or BACHE_RS00470 or BACHE_RS02105 or BACHE_RS13790 or BACHE_RS02565 or BACHE_RS02395 or BACHE_RS00135

2. Galactokinase, EC 2.7.1.6
   ATP + D-Galactose -> ADP + D-galactopyranose 1-phosphate + proton  (cytosol)
   Genes: BACHE_RS14140

3. UDPglucose-Hexose-1-Phosphate Uridylyltransferase, EC 2.7.7.12
   D-galactopyranose 1-phosphate + UDPglucose <-> D-Glucose 1-phosphate + UDP-D-galactose(2-)  (cytosol)

4. UTP-Glucose-1-Phosphate Uridylyltransferase, EC 2.7.7.9
   D-Glucose 1-phosphate + proton + UTP <-> Diphosphate + UDPglucose  (cytosol)

5. UDPglucose 4-Epimerase, EC 5.1.3.2
   UDPglucose <-> UDP-D-galactose(2-)  (cytosol)
   Genes: BACHE_RS14575 or BACHE_RS09840 or BACHE_RS10725 or BACHE_RS12330 or BACHE_RS11130 or BACHE_RS09785 or BACHE_RS10745